Organism: Hyaloperonospora arabidopsidis Emoy2. Proteins placed by automatic annotation (unreviewed entries).

Sub-pathway: UDP-alpha-D-xylose from UDP-alpha-D-glucuronate
Step 1 of 1: UDP-glucuronate decarboxylase (EC 4.1.1.35). Genes: HpaG808099 (M4BNW1)
  UDP-alpha-D-glucuronate + H(+) = UDP-alpha-D-xylose + CO2 [RHEA:23916]

Pathway: UDP-alpha-D-xylose biosynthesis (nucleotide-sugar biosynthesis) in Hyaloperonospora arabidopsidis Emoy2.
